Pathway: Selenocompound metabolism - Brenneria rubrifaciens
KEGG pathway brb00450
Organism: Brenneria rubrifaciens (Prokaryotes > Bacteria > Enterobacteria > Brenneria)
Derived from the reference map by orthology, which does not show that the pathway is active here.
Class: Metabolism > Metabolism of other amino acids

Reactions:
- L-Selenocysteine => L-Alanine + Hydrogen selenide. L-Selenocysteine + Reduced acceptor <=> Hydrogen selenide + L-Alanine + Acceptor (R03599, EC 4.4.1.16). Catalysed by cysteine desulfurase / selenocysteine lyase: sufS (EH207_07460).
- Selenate => Adenylyl selenate. ATP + Selenate <=> Diphosphate + Adenylyl selenate (R04929, EC 2.7.7.4). Catalysed by sulfate adenylyltransferase subunit 1: cysN (EH207_13510); sulfate adenylyltransferase subunit 2: cysD (EH207_13515).
- Se-Methyl-L-selenocysteine => Methaneselenol. Se-Methyl-L-selenocysteine + H2O <=> Pyruvate + Ammonia + Methaneselenol (R09366, EC 4.4.1.1). Catalysed by cystathionine gamma-lyase: EH207_11595.
- L-Selenocysteine => L-Selenocystathionine. O-Phosphorylhomoserine + L-Selenocysteine <=> L-Selenocystathionine + Orthophosphate (R04944, EC 2.5.1.48). Catalysed by cystathionine gamma-synthase: EH207_16650.
- L-Selenocystathionine => Selenohomocysteine. L-Selenocystathionine + H2O <=> Selenohomocysteine + Ammonia + Pyruvate (R04941, EC 4.4.1.13). Catalysed by cysteine-S-conjugate beta-lyase: EH207_01385.
- Selenohomocysteine => L-Selenomethionine. Selenohomocysteine + 5-Methyltetrahydropteroyltri-L-glutamate <=> L-Selenomethionine + Tetrahydropteroyltri-L-glutamate (R09365, EC 2.1.1.13, 2.1.1.14). Catalysed by 5-methyltetrahydrofolate--homocysteine methyltransferase: EH207_15100; 5-methyltetrahydropteroyltriglutamate--homocysteine methyltransferase: EH207_15275.
- L-Selenomethionine => Methaneselenol. L-Selenomethionine + H2O <=> Methaneselenol + Ammonia + 2-Oxobutanoate (R04770, EC 4.4.1.1). Catalysed by cystathionine gamma-lyase: EH207_11595.
- L-Selenomethionine => Selenomethionyl-tRNA(Met). ATP + L-Selenomethionine + tRNA(Met) <=> AMP + Diphosphate + Selenomethionyl-tRNA(Met) (R04773, EC 6.1.1.10). Catalysed by methionyl-tRNA synthetase: EH207_05785.
- L-Selenocysteine => L-Selenocystathionine. O-Succinyl-L-homoserine + L-Selenocysteine <=> L-Selenocystathionine + Succinate (R04946, EC 2.5.1.48). Catalysed by cystathionine gamma-synthase: EH207_16650.
- Selenite => Hydrogen selenide. Hydrogen selenide + 3 NADP+ + 3 H2O <=> Selenite + 3 NADPH + 5 H+ (R03596, EC 1.8.1.9). Catalysed by thioredoxin reductase (NADPH): EH207_10255.
- Methylselenic acid => Methaneselenol. 2 NADPH + 2 H+ + Methylselenic acid <=> 2 NADP+ + 2 H2O + Methaneselenol (R09372, EC 1.8.1.9). Catalysed by thioredoxin reductase (NADPH): EH207_10255.
